EMBL GEMs Methyloglobulus morosus KoM1: Oxidative Phosphorylation
Organism: Methyloglobulus morosus KoM1
17 reactions and 30 genes.
The model file names no subsystems; reactions are grouped by the subsystem or pathway that their identifiers have in BiGG, VMH, KEGG or MetaCyc, so a group may be only a fragment of its pathway.

1. ATP synthase (four protons for one ATP) (periplasm) (ATPS4rpp), EC 3.6.3.14
   ADP [cytosol] + Phosphate [cytosol] + 4 H+ [periplasm] → ATP [cytosol] + 3 H+ [cytosol] + H2O [cytosol]
   Genes: WP_023495684.1 and WP_023495685.1 and WP_023495686.1 and WP_023495687.1 and WP_023495688.1 and WP_023495689.1 and WP_023495690.1 and WP_023495691.1

2. Calcium transport via ABC system (CA2abc), EC 3.6.3.8
   ATP [cytosol] + H2O [cytosol] + Calcium [extracellular space] → ADP [cytosol] + Calcium [cytosol] + H+ [cytosol] + Phosphate [cytosol]
   Genes: WP_023495389.1

3. Glycerol-3-phosphate dehydrogenase (ubiquinone-8) (G3PD5)
   Glycerol 3-phosphate + Ubiquinone-8 → Dihydroxyacetone phosphate + Ubiquinol-8  (cytosol)
   Genes: WP_023493060.1

4. Glycerol-3-phosphate dehydrogenase (menaquinone-8) (G3PD6)
   Glycerol 3-phosphate + Menaquinone 8 → Dihydroxyacetone phosphate + Menaquinol 8  (cytosol)
   Genes: WP_023493060.1

5. Glycerol-3-phosphate dehydrogenase (demethylmenaquinone-8) (G3PD7), EC 1.1.99.5
   2-Demethylmenaquinone 8 + Glycerol 3-phosphate → 2-Demethylmenaquinol 8 + Dihydroxyacetone phosphate  (cytosol)
   Genes: WP_023493060.1

6. Glucose dehydrogenase (ubiquinone-8 as acceptor) (periplasm) (GLCDpp)
   Ubiquinone-8 [cytosol] + D-Glucose [periplasm] + H2O [periplasm] → Ubiquinol-8 [cytosol] + D-Gluconate [periplasm] + H+ [periplasm]
   Genes: WP_023492969.1 or WP_023496041.1

7. NADH dehydrogenase (menaquinone-8 & 0 protons) (NADH10)
   H+ + Menaquinone 8 + NADH → Menaquinol 8 + NAD+  (cytosol)
   Genes: WP_023494792.1

8. NADH dehydrogenase (ubiquinone-8 ) (NADH5)
   H+ + NADH + Ubiquinone-8 → NAD+ + Ubiquinol-8  (cytosol)
   Genes: WP_023496608.1

9. NADPH Quinone Reductase (Menaquinone-8) (NADPHQR3)
   H+ + Menaquinone 8 + NADPH → Menaquinol 8 + NADP+  (cytosol)
   Genes: WP_023494792.1

10. NAD transhydrogenase (NADTRHD), EC 1.6.1.3
   NAD+ + NADPH → NADH + NADP+  (cytosol)
   Genes: WP_023496343.1 and WP_023496344.1

11. Nitrite Reductase (NADH) (NTRIR2x), EC 1.7.1.4
   5 H+ + 3 NADH + Nitrite → 2 H2O + 3 NAD+ + Ammonium  (cytosol)
   Genes: WP_023495973.1 and WP_023495974.1

12. QRr
   H+ + NADPH + Ubiquinone → NADP+ + Ubiquinol  (cytosol)
   Genes: WP_036307848.1

13. NAD(P) transhydrogenase (THD2), EC 1.6.1.1
   NADH [cytosol] + NADP+ [cytosol] + 2 H+ [extracellular space] → 2 H+ [cytosol] + NAD+ [cytosol] + NADPH [cytosol]
   Genes: WP_023496343.1 and WP_023496344.1

14. NAD(P) transhydrogenase (periplasm) (THD2pp), EC 1.6.1.1
   NADH [cytosol] + NADP+ [cytosol] + 2 H+ [periplasm] → 2 H+ [cytosol] + NAD+ [cytosol] + NADPH [cytosol]
   Genes: WP_023496343.1 and WP_023496344.1

15. Thioredoxin reductase (NADPH) (TRDR), EC 1.8.1.9
   H+ + NADPH + Oxidized thioredoxin → NADP+ + Reduced thioredoxin  (cytosol)
   Genes: WP_023493277.1 or WP_023493302.1 or WP_023496055.1 or (WP_023493302.1 and WP_023496055.1) or (WP_023494078.1 and WP_023496055.1)

16. CYO1b
   0.5 O2 + 2 Ferrocytochrome c C42H53FeN8O6S2 → H2O + 2 Ferricytochrome c  (cytosol)
   Genes: WP_023493028.1 and WP_023493029.1 and WP_023493030.1 and WP_023493031.1

17. CYO1 KT (CYO1_KT)
   2 H+ [cytosol] + Ubiquinol-8 [cytosol] + 2 Ferricytochrome c [cytosol] → Ubiquinone-8 [cytosol] + 2 H+ [periplasm] + 2 Ferrocytochrome c C42H53FeN8O6S2 [cytosol]
   Genes: WP_023494093.1 and WP_023494094.1 and WP_023494095.1

Genes: WP_023495684.1, WP_023495685.1, WP_023495686.1, WP_023495687.1, WP_023495688.1, WP_023495689.1, WP_023495690.1, WP_023495691.1, WP_023495389.1, WP_023493028.1, WP_023493029.1, WP_023493030.1, WP_023493031.1, WP_023494093.1, WP_023494094.1, WP_023494095.1, WP_023493060.1, WP_023492969.1, WP_023496041.1, WP_023494792.1, WP_023496608.1, WP_023496343.1, WP_023496344.1, WP_023495973.1, WP_023495974.1, WP_036307848.1, WP_023493277.1, WP_023493302.1, WP_023496055.1, WP_023494078.1